Purine biosynthesis in Alcanivorax borkumensis SK2

Genome GCF_000009365.1 (Gammaproteobacteria); 17 of 20 orthologous groups present.

- PurF, Glutamine phosphoribosylpyrophosphate amidotransferase (COG0034; EC 2.4.2.14): ABO_RS07540 (WP_011588736.1, 506 aa)
- PurD, Phosphoribosylamine-glycine ligase (COG0151; EC 6.3.4.13): ABO_RS10370 (WP_186326990.1, 428 aa)
- PurN, Folate-dependent phosphoribosylglycinamide formyltransferase (COG0299; EC 2.1.2.2): ABO_RS08165 (WP_011588855.1, 213 aa)
- PurT, Formate-dependent phosphoribosylglycinamide formyltransferase (COG0027; EC 2.1.2.-): ABO_RS04230 (WP_011588104.1, 397 aa)
- PurU, Formyltetrahydrofolate hydrolase (COG0788; EC 3.5.1.10): ABO_RS08105 (WP_011588844.1, 290 aa)
- PurL1, Phosphoribosylformylglycinamidine (FGAM) synthase, synthetase domain (COG0046; EC 6.3.5.3): ABO_RS04055 (WP_011588069.1, 1301 aa)
- PurL2, Phosphoribosylformylglycinamidine (FGAM) synthase, glutamine amidotransferase domain (COG0047; EC 6.3.5.3): ABO_RS04055 (WP_011588069.1, 1301 aa)
- PurM, Phosphoribosylaminoimidazole (AIR) synthetase (COG0150; EC 6.3.3.1): ABO_RS08160 (WP_011588854.1, 347 aa)
- PurK, Phosphoribosylaminoimidazole carboxylase (NCAIR synthetase) (COG0026; EC 6.3.4.18): ABO_RS00865 (WP_011587469.1, 368 aa)
- PurE, Phosphoribosylcarboxyaminoimidazole (NCAIR) mutase (COG0041; EC 5.4.99.18): ABO_RS00860 (WP_011587468.1, 163 aa)
- PurC, Phosphoribosylaminoimidazole-succinocarboxamide (SAICAR) synthase (COG0152; EC 6.3.2.6): ABO_RS04020 (WP_011588063.1, 238 aa)
- PurB, Adenylosuccinate lyase (COG0015; EC 4.3.2.2): ABO_RS06580 (WP_011588556.1, 456 aa)
- PurH, Phosphoribosylaminoimidazolecarboxamide formyltransferase (AICAR transformylase) (COG0138; EC 2.1.2.3): ABO_RS10365 (WP_011589294.1, 525 aa)
- PurA, Adenylosuccinate synthase (COG0104; EC 6.3.4.4): ABO_RS11285 (WP_011589474.1, 430 aa)
- GuaB, IMP dehydrogenase/GMP reductase (COG0516; EC 1.1.1.205): ABO_RS09530 (WP_011589130.1, 493 aa)
- GuaA1, GMP synthase, glutamine amidotransferase domain (COG0518; EC 6.3.5.2): ABO_RS00260 (WP_011587349.1, 243 aa), ABO_RS09525 (WP_011589129.1, 523 aa), ABO_RS12465 (WP_011589710.1, 229 aa)
- GuaA2, GMP synthase, PP-ATPase domain/subunit (COG0519; EC 6.3.5.2): ABO_RS09525 (WP_011589129.1, 523 aa)
Not found in this genome: PurS (COG1828), PurP (COG1759), PurO (COG3363)
